CTP biosynthesis via de novo pathway in Aquisalinus flavus

Class: Pyrimidine metabolism. Proteins placed by automatic annotation (unreviewed entries).

Sub-pathway: UDP from UMP (UMPK route)
Step 1 of 1: UMP kinase (EC 2.7.4.22). Genes: pyrH (GCM10011342_11310, A0A8J2Y6J5)
  UMP + ATP = UDP + ADP [RHEA:24400]

Sub-pathway: CTP from UDP
Step 2 of 2: CTP synthase (glutamine hydrolyzing) (EC 6.3.4.2). Genes: pyrG (GCM10011342_10990, A0A8J2V190)
  UTP + L-glutamine + ATP + H2O = CTP + L-glutamate + ADP + phosphate + 2 H(+) [RHEA:26426]
  L-glutamine + H2O = L-glutamate + NH4(+) [RHEA:15889]
  UTP + NH4(+) + ATP = CTP + ADP + phosphate + 2 H(+) [RHEA:16597]
